Pathway: Glycerolipid metabolism - Corynebacterium auriscanis
KEGG pathway caus00561
Organism: Corynebacterium auriscanis (Prokaryotes > Bacteria > Actinomycetota > Corynebacterium)
Derived from the reference map by orthology, which does not show that the pathway is active here.
Only part of this genome's gene assignments is listed here.
Class: Metabolism > Lipid metabolism

Reactions:
sn-Glycerol 3-phosphate => Glycerol. sn-Glycerol 3-phosphate + H2O <=> Glycerol + Orthophosphate (R00841, EC 3.1.3.21). Catalysed by glycerol-1-phosphatase: yutF (CAURIC_04865).
Glycerol => sn-Glycerol 3-phosphate. ATP + Glycerol <=> ADP + sn-Glycerol 3-phosphate (R00847, EC 2.7.1.30). Catalysed by glycerol kinase: glpK (CAURIC_09100).
1,2-Diacyl-sn-glycerol => Phosphatidate. ATP + 1,2-Diacyl-sn-glycerol <=> ADP + Phosphatidate (R02240, EC 2.7.1.107). Catalysed by diacylglycerol kinase (ATP): dagK (CAURIC_10435).
Glycerol <=> D-Glyceraldehyde. Glycerol + NADP+ <=> D-Glyceraldehyde + NADPH + H+ (R01041, EC 1.1.1.2). Catalysed by alcohol dehydrogenase (NADP+): adhC2 (CAURIC_11155).
